# Phosphotransferase system (PTS) - Mycolicibacterium fallax
KEGG pathway mfx02060
Organism: Mycolicibacterium fallax (Prokaryotes > Bacteria > Actinomycetota > Mycolicibacterium)
Derived from the reference map by orthology, which does not show that the pathway is active here.
Class: Environmental Information Processing > Membrane transport

## Interactions and regulation (reference wiring, genes placed by orthology)
- Key: -> activation, -| inhibition, => induced expression, =| repressed expression, --- binding, -+- dissociation, ..> indirect effect, -/- lost interaction, ... state change.
- ptsI -> MFAL_25600 [ptsH] (phosphorylation)
- MFAL_25600 [ptsH] -> MFAL_36250 [crr]; MFAL_36240 [nagE] (phosphorylation)
- MFAL_36250 [crr] is linked to D-Glucose 6-phosphate (relation type not given)
- MFAL_36240 [nagE] is linked to N-Acetyl-D-glucosamine 6-phosphate (relation type not given)
- MFAL_36250 [crr] is linked to Maltose 6'-phosphate/D-Glucose 6-phosphate (relation type not given)
- MFAL_36250 [crr] is linked to Arbutin 6-phosphate/Salicin 6-phosphate/6-Phospho-beta-D-glucosyl-(1,4)-D-glucose (relation type not given)
- MFAL_36250 [crr] is linked to N-Acetylmuramic acid 6-phosphate (relation type not given)
- MFAL_36250 [crr] is linked to alpha,alpha'-Trehalose 6-phosphate (relation type not given)
- MFAL_25600 [ptsH] -> MFAL_25590 [fruA] (phosphorylation)
- D-Glucose is linked to MFAL_36250 [crr] (relation type not given)
- N-Acetyl-D-glucosamine is linked to MFAL_36240 [nagE] (relation type not given)
- Maltose/D-Glucose is linked to MFAL_36250 [crr] (relation type not given)
- Arbutin/Salicin/Cellobiose is linked to MFAL_36250 [crr] (relation type not given)
- alpha,alpha-Trehalose is linked to MFAL_36250 [crr] (relation type not given)
- N-Acetylmuramate is linked to MFAL_36250 [crr] (relation type not given)

## Genes
- ptsI (MFAL_25560): phosphoenolpyruvate-protein phosphotransferase [K08483; EC 2.7.3.9]
- MFAL_25600: phosphocarrier protein HPr [K02784]
- MFAL_36250: PTS glucose transporter subunit IIA [K02777; EC 2.7.1.-]
- MFAL_36240: PTS glucose transporter subunit IIBC [K02804; EC 2.7.1.193]
- MFAL_25590: PTS lactose transporter subunit IIC [K02770; EC 2.7.1.202]
